Organism: Monilinia vaccinii-corymbosi. Proteins placed by automatic annotation (unreviewed entries).

Sub-pathway: L-homocysteine from S-adenosyl-L-homocysteine
Step 1 of 1: adenosylhomocysteinase (EC 3.13.2.1). Genes: DSL72_004374 (A0A8A3P3N2)
  S-adenosyl-L-homocysteine + H2O = L-homocysteine + adenosine [RHEA:21708]

Pathway: L-homocysteine biosynthesis (amino-acid biosynthesis) in Monilinia vaccinii-corymbosi.
